One subsystem of EMBL GEMs Garciella nitratireducens DSM 15102, a genome-scale metabolic model of Garciella nitratireducens DSM 15102: 22 reactions and 21 genes.
The model file names no subsystems; reactions are grouped by the subsystem or pathway that their identifiers have in BiGG, VMH, KEGG or MetaCyc, so a group may be only a fragment of its pathway.

1. Adenylosuccinate synthase, EC 6.3.4.4
   L-Aspartate + GTP + IMP => N6-(1,2-Dicarboxyethyl)-AMP + GDP + 2 H+ + Phosphate  (cytosol)
   Genes: WP_087679409.1

2. Adenylsuccinate lyase, EC 4.3.2.2
   N6-(1,2-Dicarboxyethyl)-AMP <=> AMP + Fumarate  (cytosol)
   Genes: WP_087677592.1

3. Adenylosuccinate lyase, EC 4.3.2.2
   (S)-2-[5-Amino-1-(5-phospho-D-ribosyl)imidazole-4-carboxamido]succinate <=> 5-Amino-1-(5-Phospho-D-ribosyl)imidazole-4-carboxamide + Fumarate  (cytosol)
   Genes: WP_087677592.1

4. Phosphoribosylaminoimidazolecarboxamide formyltransferase, EC 2.1.2.3
   10-Formyltetrahydrofolate + 5-Amino-1-(5-Phospho-D-ribosyl)imidazole-4-carboxamide <=> 5-Formamido-1-(5-phospho-D-ribosyl)imidazole-4-carboxamide + 5,6,7,8-Tetrahydrofolate  (cytosol)
   Genes: WP_087679041.1

5. IMP cyclohydrolase, EC 3.5.4.10
   H2O + IMP <=> 5-Formamido-1-(5-phospho-D-ribosyl)imidazole-4-carboxamide  (cytosol)
   Genes: WP_087679041.1

6. Phosphoribosylglycinamide formyltransferase, EC 2.1.2.2
   10-Formyltetrahydrofolate + N1-(5-Phospho-D-ribosyl)glycinamide <=> N2-Formyl-N1-(5-phospho-D-ribosyl)glycinamide + H+ + 5,6,7,8-Tetrahydrofolate  (cytosol)
   Genes: WP_087679057.1

7. Phosphoribosylformylglycinamidine synthase, EC 6.3.5.3
   ATP + N2-Formyl-N1-(5-phospho-D-ribosyl)glycinamide + L-Glutamine + H2O => ADP + 2-(Formamido)-N1-(5-phospho-D-ribosyl)acetamidine + L-Glutamate + H+ + Phosphate  (cytosol)
   Genes: WP_087679045.1

8. Phosphoribosylaminoimidazole synthase, EC 6.3.3.1
   ATP + 2-(Formamido)-N1-(5-phospho-D-ribosyl)acetamidine => ADP + 5-amino-1-(5-phospho-D-ribosyl)imidazole + 2 H+ + Phosphate  (cytosol)
   Genes: WP_087679042.1

9. Phosphoribosylaminoimidazole carboxylase, EC 6.3.4.18
   5-amino-1-(5-phospho-D-ribosyl)imidazole + ATP + Bicarbonate => 5-phosphoribosyl-5-carboxyaminoimidazole + ADP + H+ + Phosphate  (cytosol)
   Genes: WP_087678565.1

10. Phosphoribosylaminoimidazole carboxylase (mutase rxn), EC 5.4.99.18
   5-amino-1-(5-phospho-D-ribosyl)imidazole-4-carboxylate <=> 5-phosphoribosyl-5-carboxyaminoimidazole  (cytosol)
   Genes: WP_087678565.1

11. Aspartate carbamoyltransferase, EC 2.1.3.2
   L-Aspartate + Carbamoyl phosphate => N-Carbamoyl-L-aspartate + H+ + Phosphate  (cytosol)
   Genes: WP_087679005.1

12. Dihydroorotase, EC 3.5.2.3
   (S)-Dihydroorotate + H2O <=> N-Carbamoyl-L-aspartate + H+  (cytosol)
   Genes: WP_087679004.1

13. CTP synthase (glutamine), EC 6.3.4.2
   ATP + L-Glutamine + H2O + UTP => ADP + CTP + L-Glutamate + 2 H+ + Phosphate  (cytosol)
   Genes: WP_087678778.1

14. Dihydroorotic acid (menaquinone-8)
   (S)-Dihydroorotate + Menaquinone 8 => Menaquinol 8 + Orotate  (cytosol)
   Genes: WP_087678999.1 and WP_087679000.1

15. Orotate phosphoribosyltransferase, EC 2.4.2.10
   Orotidine 5'-phosphate + Diphosphate <=> Orotate + 5-Phospho-alpha-D-ribose 1-diphosphate  (cytosol)
   Genes: WP_087678998.1

16. Glutamine phosphoribosyldiphosphate amidotransferase, EC 2.4.2.14
   L-Glutamine + H2O + 5-Phospho-alpha-D-ribose 1-diphosphate => L-Glutamate + Diphosphate + 5-Phospho-beta-D-ribosylamine  (cytosol)
   Genes: WP_087678546.1 or WP_087679043.1

17. Phosphoribosylglycinamide synthase, EC 6.3.4.13
   ATP + Glycine + 5-Phospho-beta-D-ribosylamine <=> ADP + N1-(5-Phospho-D-ribosyl)glycinamide + H+ + Phosphate  (cytosol)
   Genes: WP_087679040.1

18. IMP dehydrogenase, EC 1.1.1.205
   H2O + IMP + Nicotinamide adenine dinucleotide => H+ + Nicotinamide adenine dinucleotide - reduced + Xanthosine 5'-phosphate  (cytosol)
   Genes: WP_087677746.1 or WP_087678609.1

19. GMP synthase, EC 6.3.5.2
   ATP + L-Glutamine + H2O + Xanthosine 5'-phosphate => AMP + L-Glutamate + GMP + 2 H+ + Diphosphate  (cytosol)
   Genes: WP_087678610.1

20. Guanylate kinase  GMPdATP, EC 2.7.4.8
   DATP + GMP <=> DADP + GDP  (cytosol)
   Genes: WP_087677678.1

21. Orotidine-5'-phosphate decarboxylase, EC 4.1.1.23
   H+ + Orotidine 5'-phosphate => CO2 + UMP  (cytosol)
   Genes: WP_087679003.1

22. Phosphoribosylaminoimidazolesuccinocarboxamide synthase, EC 6.3.2.6
   5-amino-1-(5-phospho-D-ribosyl)imidazole-4-carboxylate + L-Aspartate + ATP => (S)-2-[5-Amino-1-(5-phospho-D-ribosyl)imidazole-4-carboxamido]succinate + ADP + H+ + Phosphate  (cytosol)

Subsystem: Purine and Pyrimidine Biosynthesis